# Benzoate degradation - Actinoplanes missouriensis
KEGG pathway ams00362
Organism: Actinoplanes missouriensis (Prokaryotes > Bacteria > Actinomycetota > Actinoplanes)
Derived from the reference map by orthology, which does not show that the pathway is active here.
Class: Metabolism > Xenobiotics biodegradation and metabolism

Reactions
* 2-Hydroxycyclohexane-1-carbonyl-CoA => 2-Oxocyclohexane-1-carbonyl-CoA. 2-Hydroxycyclohexane-1-carbonyl-CoA + NAD+ <=> 2-Oxocyclohexane-1-carbonyl-CoA + NADH + H+ (R05582, EC 1.1.1.-). Catalysed by 2-hydroxycyclohexanecarboxyl-CoA dehydrogenase: AMIS_35400.
* 2-Oxo-2,3-dihydrofuran-5-acetate => 3-Oxoadipate. 2-Oxo-2,3-dihydrofuran-5-acetate + H2O <=> 3-Oxoadipate (R02991, EC 3.1.1.24). Catalysed by 3-oxoadipate enol-lactonase / 4-carboxymuconolactone decarboxylase: AMIS_36700.
* 2-Hydroxy-2,4-pentadienoate => 4-Hydroxy-2-oxopentanoate. 2-Hydroxy-2,4-pentadienoate + H2O <=> 4-Hydroxy-2-oxopentanoate (R02601, EC 4.2.1.80). Catalysed by 2-keto-4-pentenoate hydratase: AMIS_19120.
* 4-Hydroxy-2-oxopentanoate => Acetaldehyde + Pyruvate. Acetaldehyde + Pyruvate <=> 4-Hydroxy-2-oxopentanoate (R00750, EC 4.1.3.39). Catalysed by 4-hydroxy 2-oxovalerate aldolase: AMIS_19100.
* Acetaldehyde <=> Acetyl-CoA. Acetaldehyde + CoA + NAD+ <=> Acetyl-CoA + NADH + H+ (R00228, EC 1.2.1.10). Catalysed by acetaldehyde dehydrogenase: AMIS_19110.
* 3-Oxoadipyl-CoA => Succinyl-CoA + Acetyl-CoA. Succinyl-CoA + Acetyl-CoA <=> CoA + 3-Oxoadipyl-CoA (R00829, EC 2.3.1.16). Catalysed by acetyl-CoA acyltransferase: AMIS_19320, AMIS_21660, AMIS_50070, AMIS_68340.
* 3,4-Dihydroxybenzoate => 3-Carboxy-cis,cis-muconate. 3,4-Dihydroxybenzoate + Oxygen <=> 3-Carboxy-cis,cis-muconate (R01631, EC 1.13.11.3). Catalysed by protocatechuate 3,4-dioxygenase, alpha subunit: AMIS_36680; protocatechuate 3,4-dioxygenase, beta subunit: AMIS_36670.
* 3-Carboxy-cis,cis-muconate => 2-Carboxy-2,5-dihydro-5-oxofuran-2-acetate. 2-Carboxy-2,5-dihydro-5-oxofuran-2-acetate <=> 3-Carboxy-cis,cis-muconate (R03307, EC 5.5.1.2). Catalysed by 3-carboxy-cis,cis-muconate cycloisomerase: AMIS_36690.
* 2-Carboxy-2,5-dihydro-5-oxofuran-2-acetate <=> 2-Oxo-2,3-dihydrofuran-5-acetate. 2-Carboxy-2,5-dihydro-5-oxofuran-2-acetate <=> 2-Oxo-2,3-dihydrofuran-5-acetate + CO2 (R03470, EC 4.1.1.44). Catalysed by 4-carboxymuconolactone decarboxylase: AMIS_45770; 3-oxoadipate enol-lactonase / 4-carboxymuconolactone decarboxylase: AMIS_36700.
* 4-Hydroxybenzoate <=> 3,4-Dihydroxybenzoate. 4-Hydroxybenzoate + Oxygen + NADPH + H+ <=> 3,4-Dihydroxybenzoate + NADP+ + H2O (R01298, EC 1.14.13.2). Catalysed by p-hydroxybenzoate 3-monooxygenase: AMIS_36650.
* 3-Hydroxypimeloyl-CoA => 3-Oxopimeloyl-CoA. 3-Hydroxypimeloyl-CoA + NAD+ <=> 3-Oxopimeloyl-CoA + NADH + H+ (R05305, EC 1.1.1.35). Catalysed by 3-hydroxyacyl-CoA dehydrogenase / enoyl-CoA hydratase / 3-hydroxybutyryl-CoA epimerase: AMIS_60620.
* 3-Oxopimeloyl-CoA => Glutaryl-CoA. 3-Oxopimeloyl-CoA + CoA <=> Glutaryl-CoA + Acetyl-CoA (R05586, EC 2.3.1.16). Catalysed by acetyl-CoA acyltransferase: AMIS_19320, AMIS_21660, AMIS_50070, AMIS_68340.
* Glutaryl-CoA => Crotonoyl-CoA. Glutaryl-CoA + Electron-transferring flavoprotein <=> Crotonoyl-CoA + Reduced electron-transferring flavoprotein + CO2 (R02488, EC 1.3.8.6). Catalysed by glutaryl-CoA dehydrogenase: AMIS_54760, AMIS_66650.
* Crotonoyl-CoA => (S)-3-Hydroxybutanoyl-CoA. (S)-3-Hydroxybutanoyl-CoA <=> Crotonoyl-CoA + H2O (R03026, EC 4.2.1.17). Catalysed by enoyl-CoA hydratase: AMIS_71500; 3-hydroxyacyl-CoA dehydrogenase / enoyl-CoA hydratase / 3-hydroxybutyryl-CoA epimerase: AMIS_60620.
* (S)-3-Hydroxybutanoyl-CoA => Acetoacetyl-CoA. (S)-3-Hydroxybutanoyl-CoA + NADP+ <=> Acetoacetyl-CoA + NADPH + H+ (R01976, EC 1.1.1.157). Catalysed by 3-hydroxybutyryl-CoA dehydrogenase: AMIS_71840.
* Acetoacetyl-CoA => Acetyl-CoA. 2 Acetyl-CoA <=> CoA + Acetoacetyl-CoA (R00238, EC 2.3.1.16, 2.3.1.9). Catalysed by acetyl-CoA C-acetyltransferase: AMIS_19320, AMIS_21660, AMIS_19400, AMIS_31070, AMIS_56270, AMIS_60610, AMIS_71680, AMIS_7750; acetyl-CoA acyltransferase: AMIS_19320, AMIS_21660, AMIS_50070, AMIS_68340.
* 4-Methoxybenzoate => 4-Hydroxybenzoate. 4-Methoxybenzoate + Reduced acceptor + Oxygen <=> 4-Hydroxybenzoate + Formaldehyde + Acceptor + H2O (R01306, EC 1.14.99.15). Catalysed by 4-methoxybenzoate monooxygenase (O-demethylating): AMIS_8190.

Other genes on the map
* AMIS_42660: putative 3-oxoadipate CoA transferase subunit
* AMIS_42670: putative 3-oxoadipate CoA transferase subunit
